GMP biosynthesis in Fukomys damarensis

Class: Purine metabolism. Proteins placed by automatic annotation (unreviewed entries).

Sub-pathway: GMP from XMP (L-Gln route)
Step 1 of 1: GMP synthase (glutamine-hydrolyzing) (EC 6.3.5.2). Genes: H920_10675 (A0A091DYL4)
  XMP + L-glutamine + ATP + H2O = GMP + L-glutamate + AMP + diphosphate + 2 H(+) [RHEA:11680]
